Murein Biosynthesis in Kocuria flava HO 9041
Subsystem of EMBL GEMs Kocuria flava HO 9041, a genome-scale metabolic model of Kocuria flava HO 9041. It holds 5 reactions and 3 genes.
The model file names no subsystems; reactions are grouped by the subsystem or pathway that their identifiers have in BiGG, VMH, KEGG or MetaCyc, so a group may be only a fragment of its pathway.

1. Murein D,D-carboxypeptidase (murein5p4p) (periplasm), EC 3.4.16.4
   H2O + Two linked disacharide pentapeptide and tetrapeptide murein units (uncrosslinked, middle of chain) → D-Alanine + Two linked disacharide tetrapeptide murein units (uncrosslinked, middle of chain)  (periplasm)

2. Murein D,D-carboxypeptidase (murein5p3p) (periplasm), EC 3.4.16.4
   H2O + Two linked disacharide pentapeptide and tripeptide murein units (uncrosslinked, middle of chain) → D-Alanine + Two linked disacharide tetrapeptide and tripeptide murein units (uncrosslinked, middle of chain)  (periplasm)

3. Murein polymerizing transglycosylase
   2 Undecaprenyl-diphospho-N-acetylmuramoyl-(N-acetylglucosamine)-L-ala-D-glu-meso-2,6-diaminopimeloyl-D-ala-D-ala [cytosol] → 2 H+ [cytosol] + 2 Undecaprenyl diphosphate [cytosol] + Two linked disacharide pentapeptide murein units (uncrosslinked, middle of chain) [periplasm]
   Genes: WP_058859485.1 or (WP_058858176.1 and WP_058859485.1)

4. Murein crosslinking transpeptidase 1A:(A2pm->D-ala) (periplasm)
   Two linked disacharide pentapeptide murein units (uncrosslinked, middle of chain) → D-Alanine + Two disacharide linked murein units, pentapeptide crosslinked tetrapeptide (A2pm->D-ala) (middle of chain)  (periplasm)
   Genes: WP_058857984.1 or WP_058859485.1

5. Murein crosslinking transpeptidase 1B:(A2pm->A2pm) (periplasm)
   Two linked disacharide pentapeptide murein units (uncrosslinked, middle of chain) → D-Alanyl-D-alanine + Two disacharide linked murein units, pentapeptide corsslinked tripeptide (A2pm->A2pm) (middle of chain)  (periplasm)
   Genes: WP_058857984.1 or WP_058859485.1